Lipid A biosynthesis in Morganella morganii sub morganii KT

Genome GCF_000286435.2 (Gammaproteobacteria); 9 of 9 orthologous groups present.

- LpxA, Acyl-[acyl carrier protein]--UDP-N-acetylglucosamine O-acyltransferase (COG1043; EC 2.3.1.129): MU9_RS04930 (WP_004237235.1, 263 aa)
  a (3R)-hydroxyacyl-[ACP] + UDP-N-acetyl-alpha-D-glucosamine = a UDP-3-O-[(3R)-3-hydroxyacyl]-N-acetyl-alpha-D-glucosamine + holo-[ACP]
- LpxC, UDP-3-O-acyl-N-acetylglucosamine deacetylase (COG0774; EC 3.5.1.108): MU9_RS15545 (WP_004238467.1, 305 aa)
  a UDP-3-O-[(3R)-3-hydroxyacyl]-N-acetyl-alpha-D-glucosamine + H2O = a UDP-3-O-[(3R)-3-hydroxyacyl]-alpha-D-glucosamine + acetate
- LpxD, UDP-3-O-[3-hydroxymyristoyl] glucosamine N-acyltransferase (COG1044; EC 2.3.1.191): MU9_RS04920 (WP_015422461.1, 342 aa)
  a UDP-3-O-[(3R)-3-hydroxyacyl]-alpha-D-glucosamine + a (3R)-hydroxyacyl-[ACP] = a UDP-2-N,3-O-bis[(3R)-3-hydroxyacyl]-alpha-D-glucosamine + holo-[ACP] + H(+)
- LpxB, Lipid A disaccharide synthetase (COG0763; EC 2.4.1.182): MU9_RS04935 (WP_004237236.1, 384 aa)
  a lipid X + a UDP-2-N,3-O-bis[(3R)-3-hydroxyacyl]-alpha-D-glucosamine = a lipid A disaccharide + UDP + H(+)
- LpxK, Tetraacyldisaccharide-1-P 4'-kinase (Lipid A 4'-kinase) (COG1663; EC 2.7.1.130): MU9_RS07980 (WP_004235827.1, 327 aa)
  a lipid A disaccharide + ATP = a lipid IVA + ADP + H(+)
- KdsA, 3-deoxy-D-manno-octulosonic acid (KDO) 8-phosphate synthase (COG2877; EC 2.5.1.55): MU9_RS10270 (WP_004237321.1, 283 aa)
  D-arabinose 5-phosphate + phosphoenolpyruvate + H2O = 3-deoxy-alpha-D-manno-2-octulosonate-8-phosphate + phosphate
- KdsB, CMP-2-keto-3-deoxyoctulosonic acid synthetase (COG1212; EC 2.7.7.38): MU9_RS07990 (WP_004235831.1, 249 aa)
  3-deoxy-alpha-D-manno-oct-2-ulosonate + CTP = CMP-3-deoxy-beta-D-manno-octulosonate + diphosphate
- KdtA, 3-deoxy-D-manno-octulosonic-acid transferase (COG1519; EC 2.4.99.12;EC 2.4.99.13): MU9_RS02805 (WP_015422378.1, 425 aa)
  a lipid IVA + CMP-3-deoxy-beta-D-manno-octulosonate = an alpha-Kdo-(2->6)-lipid IVA + CMP + H(+); an alpha-Kdo-(2->6)-lipid IVA + CMP-3-deoxy-beta-D-manno-octulosonate = an alpha-Kdo-(2->4)-alpha-Kdo-(2->6)-lipid IVA + CMP + H(+)
- LpxP, Palmitoleoyl-ACP: Kdo2-lipid-IV acyltransferase (COG1560; EC 2.3.1.242): MU9_RS09005 (WP_004236886.1, 313 aa), MU9_RS09580 (WP_015422641.1, 309 aa), MU9_RS10430 (WP_004239444.1, 326 aa), MU9_RS13640 (WP_015422817.1, 309 aa)
  (9Z)-hexadecenoyl-[ACP] + alpha-Kdo-(2->4)-alpha-Kdo-(2->6)-lipid IVA (E. coli) = (9Z)-hexadecenoyl-(Kdo)2-lipid IVA (E. coli) + holo-[ACP]
